L-valine biosynthesis in Martinezella lusitana

Class: Amino-acid biosynthesis. Proteins placed by automatic annotation (unreviewed entries).

Sub-pathway: L-valine from pyruvate
Step 1 of 4: acetolactate synthase (EC 2.2.1.6). Genes: GA0061101_106205 (A0A1C3VTB9), GA0061101_106204 (A0A1C3VTD0), ilvN (GR212_16490, A0A6L9U734), GR212_16495 (A0A6L9UAN3), GGD46_002297 (A0A7X0MBQ1), GGD46_002298 (A0A7X0MDI5)
  2 pyruvate + H(+) = (2S)-2-acetolactate + CO2 [RHEA:25249]
Step 2 of 4: ketol-acid reductoisomerase (NADP(+)) (EC 1.1.1.86); ketol-acid reductoisomerase [NAD(P)(+)] (EC 1.1.1.383). Genes: ilvC (GA0061101_106175, A0A1C3VSU0), ilvC (GR212_16355, A0A6L9U5F2), ilvC (GGD46_002326, A0A7X0MC51)
  (2R)-2,3-dihydroxy-3-methylbutanoate + NADP(+) = (2S)-2-acetolactate + NADPH + H(+) [RHEA:22068]
  (2R,3R)-2,3-dihydroxy-3-methylpentanoate + NADP(+) = (S)-2-ethyl-2-hydroxy-3-oxobutanoate + NADPH + H(+) [RHEA:13493]
Step 3 of 4: dihydroxy-acid dehydratase (EC 4.2.1.9). Genes: ilvD (GA0061101_10539, A0A1C3VD17), ilvD (GR212_08305, A0A6L9U5U9), ilvD (GGD46_000800, A0A7X0IPF8)
  (2R)-2,3-dihydroxy-3-methylbutanoate = 3-methyl-2-oxobutanoate + H2O [RHEA:24809]
  (2R,3R)-2,3-dihydroxy-3-methylpentanoate = (S)-3-methyl-2-oxopentanoate + H2O [RHEA:27694]
Step 4 of 4: branched-chain-amino-acid transaminase (EC 2.6.1.42). Genes: GGD46_001126 (A0A7X0IMX8)
  L-isoleucine + 2-oxoglutarate = (S)-3-methyl-2-oxopentanoate + L-glutamate [RHEA:24801]
  L-leucine + 2-oxoglutarate = 4-methyl-2-oxopentanoate + L-glutamate [RHEA:18321]
  L-valine + 2-oxoglutarate = 3-methyl-2-oxobutanoate + L-glutamate [RHEA:24813]
Step 4 of 4: branched-chain-amino-acid transaminase (EC 2.6.1.42). Genes: GR212_11680 (A0A6L9U322)
  L-isoleucine + 2-oxoglutarate = (S)-3-methyl-2-oxopentanoate + L-glutamate [RHEA:24801]
  L-valine + 2-oxoglutarate = 3-methyl-2-oxobutanoate + L-glutamate [RHEA:24813]
  L-leucine + 2-oxoglutarate = 4-methyl-2-oxopentanoate + L-glutamate [RHEA:18321]
Step 4 of 4: branched-chain-amino-acid transaminase (EC 2.6.1.42). Genes: GA0061101_103388 (A0A1C3UUY4)
  L-valine + 2-oxoglutarate = 3-methyl-2-oxobutanoate + L-glutamate [RHEA:24813]
  L-isoleucine + 2-oxoglutarate = (S)-3-methyl-2-oxopentanoate + L-glutamate [RHEA:24801]
  L-leucine + 2-oxoglutarate = 4-methyl-2-oxopentanoate + L-glutamate [RHEA:18321]
